Osmoregulated periplasmic glucan (OPG) biosynthesis in Albidovulum denitrificans

Class: Glycan metabolism. Proteins placed by automatic annotation (unreviewed entries).

Other members. Genes: LX70_02062 (A0A2S8S8P5)
